Path2Models BMID000000141464: Biosynthesis of siderophore group nonribosomal peptides
Organism: Arabidopsis lyrata subsp. lyrata
1 reaction and 3 genes.
The model assigns no subsystems; reactions are grouped by the KEGG pathway of their KEGG reaction, so a group may be only a fragment of its pathway. Arrows are two-way because the pipeline did not curate directions.

1. chorismate hydroxymutase, EC 5.4.4.2, 5.4.99.6
   chorismate(2-) ⇌ isochorismate(2-)  (intracellular)
   Genes: LOC9323618 [ARALYDRAFT_476608] or LOC9326365 [ARALYDRAFT_889318] or LOC9324753 [ARALYDRAFT_894670]
   KEGG R01717

Genes: LOC9323618, LOC9326365, LOC9324753